# Redox homeostasis > enzymatic reactive oxygen scavenging > superoxide dismutase activities

Organism: Lonicera japonica
Source: MapMan bin assignment (PLAZA 5.0)

Redox homeostasis > enzymatic reactive oxygen scavenging > superoxide dismutase activities > iron superoxide dismutase (FSD) (2):
Lj8A50T65, Lj3A847G39

Redox homeostasis > enzymatic reactive oxygen scavenging > superoxide dismutase activities > manganese superoxide dismutase (MSD) (1):
Lj8C56G4

Redox homeostasis > enzymatic reactive oxygen scavenging > superoxide dismutase activities > copper/zinc superoxide dismutase (CSD) (6):
Lj1A1136T58, Lj1C212T1, Lj2C1007T3, Lj3C811T8, Lj6A668G46, Lj9A676T55

Redox homeostasis > enzymatic reactive oxygen scavenging > superoxide dismutase activities > copper chaperone (CCS) (1):
Lj2A203G52

Identifier: 10.2.1
Parent bin: Redox homeostasis > enzymatic reactive oxygen scavenging
Child terms with annotated genes: Redox homeostasis > enzymatic reactive oxygen scavenging > superoxide dismutase activities > iron superoxide dismutase (FSD) (2); Redox homeostasis > enzymatic reactive oxygen scavenging > superoxide dismutase activities > manganese superoxide dismutase (MSD) (1); Redox homeostasis > enzymatic reactive oxygen scavenging > superoxide dismutase activities > copper/zinc superoxide dismutase (CSD) (6); Redox homeostasis > enzymatic reactive oxygen scavenging > superoxide dismutase activities > copper chaperone (CCS) (1)
